One subsystem of Gut microbiome atlas model msp_0587, a genome-scale metabolic model of unclassified Fusobacterium (metagenomic species pangenome msp_0587): 5 reactions.
The model file names no subsystems; reactions are grouped by the subsystem or pathway that their identifiers have in BiGG, VMH, KEGG or MetaCyc, so a group may be only a fragment of its pathway.

1. Biotin:CoA ligase (AMP-forming), EC 6.2.1.11, 6.3.4.9, 6.3.4.10, 6.3.4.11, 6.3.4.15
   PPi + Biotinyl-5-AMP → ATP + H+ + BIOT  (cytosol)

2. 7,8-Diaminononanoate:carbon-dioxide cyclo-ligase, EC 6.3.3.3
   ATP + CO2 + 7-8-Diaminononanoate → ADP + Phosphate + 3 H+ + Dethiobiotin  (cytosol)

3. 6-Carboxyhexanoyl-CoA:L-alanine C-carboxyhexanoyltransferase, EC 2.3.1.47
   L-Alanine + H+ + Pimeloyl-CoA → CoA + CO2 + 8-Amino-7-oxononanoate  (cytosol)

4. S-Adenosyl-L-methionine:8-amino-7-oxononanoate aminotransferase, EC 2.6.1.62
   7-8-Diaminononanoate + S-Adenosyl-4-methylthio-2-oxobutanoate → S-Adenosyl-L-methionine + 8-Amino-7-oxononanoate  (cytosol)

5. Biotinyl-5'-AMP:apo-[carboxylase] ligase (AMP-forming), EC 6.3.4.9, 6.3.4.10, 6.3.4.11, 6.3.4.15
   Biotinyl-5-AMP + Apo-[carboxylase] → AMP + Holo-[carboxylase]  (cytosol)

Subsystem: Biotin metabolism